folate transformations II in Ectocarpus crouaniorum
Subsystem of 16bestgem Ectocarpus crouaniorum 2c MALE, a genome-scale metabolic model of Ectocarpus crouaniorum. It holds 9 reactions and 25 genes.

1. 5-Formyltetrahydrofolate cyclo-ligase (ADP-forming)
   a (6S)-5-formyltetrahydrofolate + ATP -> a 5,10-methenyltetrahydrofolate + ADP + phosphate  (cytosol)
   Genes: (E_crouaniorum_2c_M_contig23_7028_1) or (E_crouaniorum_2c_M_contig2_5475_1)

2. 5,10-Methenyltetrahydrofolate 5-hydrolase(decyclizing)
   a 5,10-methenyltetrahydrofolate + H2O <-> an N10-formyltetrahydrofolate + H+  (cytosol)
   Genes: (E_crouaniorum_2c_M_contig13_2402_1) or (E_crouaniorum_2c_M_contig9_17400_1) or (E_crouaniorum_2c_M_contig1_183_1) or (E_crouaniorum_2c_M_contig20_5855_1)

3. 5,10-methylenetetrahydrofolate:NADP+ oxidoreductase
   a 5,10-methylenetetrahydrofolate + NADP+ <-> a 5,10-methenyltetrahydrofolate + NADPH  (cytosol)
   Genes: (E_crouaniorum_2c_M_contig13_2402_1) or (E_crouaniorum_2c_M_contig9_17400_1) or (E_crouaniorum_2c_M_contig1_183_1) or (E_crouaniorum_2c_M_contig16_3359_1) or (E_crouaniorum_2c_M_contig20_5855_1)

4. 5-Methyltetrahydrofolate:L-homocysteine S-methyltransferase
   a 5-methyltetrahydrofolate + L-homocysteine -> L-methionine + a tetrahydrofolate  (cytosol)
   Genes: predicted_S_latissima_F_contig1286_2158_1_vs_E-crouaniorum-2c_M_contig34;predicted_E_fasciculatus_M_contig39_11991_1_vs_E-crouaniorum-2c_M_contig34;predicted_E_siliculosus_1a_M_contig75_15628_1_vs_E-crouaniorum-2c_M_contig34;predicted_C_linearis_contig28_7014_1_vs_E-crouaniorum-2c_M_contig34;predicted_UNPIN0104CG0290_vs_E-crouaniorum-2c_M_contig34;predicted_A_nodosum_M_contig209_6_6_vs_E-crouaniorum-2c_M_contig34;predicted_D_herbacea_M_contig66_13816_1_vs_E-crouaniorum-2c_M_contig34;predicted_Ec_06_000970_1_vs_E-crouaniorum-2c_M_contig34;predicted_P_lacustris_contig911_15575_1_vs_E-crouaniorum-2c_M_contig34;predicted_SJ03226_vs_E-crouaniorum-2c_M_contig34;predicted_P_littoralis_Contig146_82_2_vs_E-crouaniorum-2c_M_contig34;predicted_S_promiscuus_M_contig3_9488_1_vs_E-crouaniorum-2c_M_contig34;predicted_S_latissima_F_contig498_12485_1_vs_E-crouaniorum-2c_M_contig34;predicted_P_fluviatile_contig18_3170_1_vs_E-crouaniorum-2c_M_contig34

5. Formate:tetrahydrofolate ligase (ADP-forming)
   a tetrahydrofolate + ATP + formate -> an N10-formyltetrahydrofolate + ADP + phosphate  (cytosol)
   Genes: (E_crouaniorum_2c_M_contig9_17400_1) or (E_crouaniorum_2c_M_contig13_2402_1) or (E_crouaniorum_2c_M_contig20_5855_1) or (E_crouaniorum_2c_M_contig1_183_1)

6. glycine synthase
   glycine + a tetrahydrofolate + NAD+ <-> NADH + ammonium + a 5,10-methylenetetrahydrofolate + CO2  (cytosol)
   Genes: (E_crouaniorum_2c_M_contig14_3005_1) or (E_crouaniorum_2c_M_contig14_3006_1) or (E_crouaniorum_2c_M_contig32_9997_1) or (E_crouaniorum_2c_M_contig25_7524_1)

7. 5,10-Methylenetetrahydrofolate:glycine hydroxymethyltransferase
   L-serine + a tetrahydrofolate <-> glycine + a 5,10-methylenetetrahydrofolate + H2O  (cytosol)
   Genes: (E_crouaniorum_2c_M_contig16_3502_1) or (E_crouaniorum_2c_M_contig9_17420_1) or (E_crouaniorum_2c_M_contig25_7697_1) or (E_crouaniorum_2c_M_contig33_10167_1)

8. 5,10-Methylenetetrahydrofolate:dUMP C-methyltransferase
   a 5,10-methylenetetrahydrofolate + dUMP -> dTMP + a 7,8-dihydrofolate  (cytosol)
   Genes: (E_crouaniorum_2c_M_contig1_412_1) or (E_crouaniorum_2c_M_contig2_5474_1) or (E_crouaniorum_2c_M_contig17_3968_1) or (E_crouaniorum_2c_M_contig1_908_1) or (E_crouaniorum_2c_M_contig44_12839_1) or (E_crouaniorum_2c_M_contig45_13014_1)

9. 5,6,7,8-Tetrahydrofolate:NADP+ oxidoreductase
   a 7,8-dihydrofolate + NADPH + H+ -> a tetrahydrofolate + NADP+  (cytosol)
   Genes: (E_crouaniorum_2c_M_contig2_5474_1) or (E_crouaniorum_2c_M_contig1_412_1) or (E_crouaniorum_2c_M_contig26_7895_1) or (E_crouaniorum_2c_M_contig36_11007_1) or (E_crouaniorum_2c_M_contig29_8670_1)